# MAPK signaling pathway - yeast - Neurospora tetrasperma
KEGG pathway nte04011
Organism: Neurospora tetrasperma (Eukaryotes > Fungi > Ascomycetes > Sordariomycetes)
Derived from the reference map by orthology, which does not show that the pathway is active here.
Class: Environmental Information Processing > Signal transduction

Interactions and regulation (reference wiring, genes placed by orthology):
  NEUTE1DRAFT_118200 inhibits NEUTE1DRAFT_131497 and NEUTE1DRAFT_81784 by phosphorylation.
  NEUTE1DRAFT_87999 inhibits NEUTE1DRAFT_131497 and NEUTE1DRAFT_81784 by ubiquitination.
  NEUTE1DRAFT_145145 inhibits NEUTE1DRAFT_81132.
  NEUTE1DRAFT_81132 activates the complex of NEUTE1DRAFT_88085 + NEUTE1DRAFT_82324 and NEUTE1DRAFT_119642.
  NEUTE1DRAFT_78493 binds NEUTE1DRAFT_81132, the complex of NEUTE1DRAFT_88085 + NEUTE1DRAFT_82324 and NEUTE1DRAFT_123851.
  NEUTE1DRAFT_123851 activates NEUTE1DRAFT_81132.
  NEUTE1DRAFT_88085 activates NEUTE1DRAFT_121976 by phosphorylation.
  NEUTE1DRAFT_121976 activates NEUTE1DRAFT_34238 by phosphorylation.
  NEUTE1DRAFT_34238 activates NEUTE1DRAFT_117829 by phosphorylation.
  NEUTE1DRAFT_117829 activates NEUTE1DRAFT_119642 and NEUTE1DRAFT_63506 by phosphorylation.
  NEUTE1DRAFT_63506 binds NEUTE1DRAFT_70297.
  NEUTE1DRAFT_63748 binds NEUTE1DRAFT_121976.
  NEUTE1DRAFT_65715 inhibits NEUTE1DRAFT_117829 by dephosphorylation.
  NEUTE1DRAFT_129553 inhibits NEUTE1DRAFT_117829 by dephosphorylation.
  The complex of NEUTE1DRAFT_94828 + NEUTE1DRAFT_117080 activates the complex of NEUTE1DRAFT_88085 + NEUTE1DRAFT_82324.
  NEUTE1DRAFT_117672/NEUTE1DRAFT_121482 activates NEUTE1DRAFT_93142.
  NEUTE1DRAFT_93142 activates NEUTE1DRAFT_117265.
  NEUTE1DRAFT_117265 activates NEUTE1DRAFT_19420 and NEUTE1DRAFT_119642.
  NEUTE1DRAFT_63226 inhibits NEUTE1DRAFT_117265.
  NEUTE1DRAFT_81132 activates the complex of NEUTE1DRAFT_82324 + NEUTE1DRAFT_88085.
  NEUTE1DRAFT_81132 binds NEUTE1DRAFT_63748.
  The complex of NEUTE1DRAFT_82324 + NEUTE1DRAFT_88085 activates NEUTE1DRAFT_121976 by phosphorylation.
  NEUTE1DRAFT_81132 activates NEUTE1DRAFT_88085.
  NEUTE1DRAFT_63748 activates NEUTE1DRAFT_121976.

Genes:
  NEUTE1DRAFT_131497 (NEUTE1DRAFT131497): hypothetical protein [K11213]
  NEUTE1DRAFT_81784 (NEUTE1DRAFT81784): hypothetical protein [K04627]
  NEUTE1DRAFT_118200 (NEUTE1DRAFT118200): hypothetical protein [K02218; EC 2.7.11.1]
  NEUTE1DRAFT_87999 (NEUTE1DRAFT87999): hypothetical protein [K10591; EC 2.3.2.26]
  NEUTE1DRAFT_117080 (NEUTE1DRAFT117080): hypothetical protein [K04536]
  NEUTE1DRAFT_94828 (NEUTE1DRAFT94828): hypothetical protein [K07973]
  NEUTE1DRAFT_40040 (NEUTE1DRAFT40040): developmental regulator flbA [K19838]
  NEUTE1DRAFT_123851 (NEUTE1DRAFT123851): hypothetical protein [K11236]
  NEUTE1DRAFT_81132 (NEUTE1DRAFT81132): cell division control protein 42 [K04393]
  NEUTE1DRAFT_145145 (NEUTE1DRAFT145145): hypothetical protein [K19839]
  NEUTE1DRAFT_78493 (NEUTE1DRAFT78493): hypothetical protein [K11237]
  NEUTE1DRAFT_88085 (NEUTE1DRAFT88085): hypothetical protein [K04409; EC 2.7.11.1]
  NEUTE1DRAFT_82324 (NEUTE1DRAFT82324): hypothetical protein [K19833; EC 2.7.11.1]
  NEUTE1DRAFT_119642 (NEUTE1DRAFT119642): hypothetical protein [K11238]
  NEUTE1DRAFT_121976 (NEUTE1DRAFT121976): hypothetical protein [K11228; EC 2.7.11.25]
  NEUTE1DRAFT_63748 (NEUTE1DRAFT63748): hypothetical protein [K19841]
  NEUTE1DRAFT_34238 (NEUTE1DRAFT34238): hypothetical protein [K11226; EC 2.7.12.2]
  NEUTE1DRAFT_117829 (NEUTE1DRAFT117829): MAP kinase [K04371; EC 2.7.11.24]
  NEUTE1DRAFT_65715 (NEUTE1DRAFT65715): hypothetical protein [K19806; EC 3.1.3.48]
  NEUTE1DRAFT_129553 (NEUTE1DRAFT129553): hypothetical protein [K11240; EC 3.1.3.48]
  NEUTE1DRAFT_63506 (NEUTE1DRAFT63506): hypothetical protein [K11215]
  NEUTE1DRAFT_70297 (NEUTE1DRAFT70297): hypothetical protein [K12412]
  NEUTE1DRAFT_87303 (NEUTE1DRAFT87303): cell division control protein 2 [K04563; EC 2.7.11.22]
  NEUTE1DRAFT_117672 (NEUTE1DRAFT117672): hypothetical protein [K11244]
  NEUTE1DRAFT_121482 (NEUTE1DRAFT121482): hypothetical protein [K11244]
  NEUTE1DRAFT_93142 (NEUTE1DRAFT93142): hypothetical protein [K19842]
  NEUTE1DRAFT_150315 (NEUTE1DRAFT150315): hypothetical protein [K00888; EC 2.7.1.67]
  NEUTE1DRAFT_67503 (NEUTE1DRAFT67503): phosphatidylinositol-4-phosphate 5-kinase its3 [K00889; EC 2.7.1.68]
  NEUTE1DRAFT_117265 (NEUTE1DRAFT117265): GTP-binding protein RHO-1 protein [K04513]
  NEUTE1DRAFT_63226 (NEUTE1DRAFT63226): hypothetical protein [K19845]
  NEUTE1DRAFT_19420 (NEUTE1DRAFT19420): hypothetical protein [K02677; EC 2.7.11.13]
